# Monobactam biosynthesis - Paenibacillus glucanolyticus
KEGG pathway pglu00261
Organism: Paenibacillus glucanolyticus (Prokaryotes > Bacteria > Bacilli > Paenibacillus)
Projected from a reference pathway through KEGG orthologs, so not all of it need apply to this organism.
Only part of this genome's gene assignments is listed here.
Class: Metabolism > Biosynthesis of other secondary metabolites

[Reactions]
  L-4-Hydroxyphenylglycine + L-Arginine + L-Serine => Nocardicin G. 5 ATP + 3 L-4-Hydroxyphenylglycine + L-Arginine + L-Serine + H2O <=> 5 AMP + 5 Diphosphate + Nocardicin G + L-4-Hydroxyphenylglycyl-L-arginine (R10880). Catalysed by MbtH protein: A3958_00945.
  L-Aspartate => 4-Phospho-L-aspartate. ATP + L-Aspartate <=> ADP + 4-Phospho-L-aspartate (R00480, EC 2.7.2.4). Catalysed by aspartate kinase: A3958_19055.
  Sulfate => Adenylyl sulfate. ATP + Sulfate <=> Diphosphate + Adenylyl sulfate (R00529, EC 2.7.7.4). Catalysed by sulfate adenylyltransferase: sat (A3958_06445).
